IMP biosynthesis via de novo pathway in Algorimicrobium echini

Class: Purine metabolism. Proteins placed by automatic annotation (unreviewed entries).

Sub-pathway: IMP from 5-formamido-1-(5-phospho-D-ribosyl)imidazole-4-carboxamide
Step 1 of 1: IMP cyclohydrolase (EC 3.5.4.10); phosphoribosylaminoimidazolecarboxamide formyltransferase (EC 2.1.2.3). Genes: purH (SAMN04487989_1011204, A0A1I4ZZC0)
  IMP + H2O = 5-formamido-1-(5-phospho-D-ribosyl)imidazole-4-carboxamide [RHEA:18445]
  (6R)-10-formyltetrahydrofolate + 5-amino-1-(5-phospho-beta-D-ribosyl)imidazole-4-carboxamide = 5-formamido-1-(5-phospho-D-ribosyl)imidazole-4-carboxamide + (6S)-5,6,7,8-tetrahydrofolate [RHEA:22192]

Sub-pathway: N(1)-(5-phospho-D-ribosyl)glycinamide from 5-phospho-alpha-D-ribose 1-diphosphate
Step 2 of 2: phosphoribosylamine--glycine ligase (EC 6.3.4.13). Genes: purD (SAMN04487989_101606, A0A1I4Z838)
  5-phospho-beta-D-ribosylamine + glycine + ATP = N(1)-(5-phospho-beta-D-ribosyl)glycinamide + ADP + phosphate + H(+) [RHEA:17453]

Sub-pathway: N(2)-formyl-N(1)-(5-phospho-D-ribosyl)glycinamide from N(1)-(5-phospho-D-ribosyl)glycinamide (10-formyl THF route)
Step 1 of 1: phosphoribosylglycinamide formyltransferase 1 (EC 2.1.2.2). Genes: purN (SAMN04487989_101765, A0A1I4ZE74)
  N(1)-(5-phospho-beta-D-ribosyl)glycinamide + (6R)-10-formyltetrahydrofolate = N(2)-formyl-N(1)-(5-phospho-beta-D-ribosyl)glycinamide + (6S)-5,6,7,8-tetrahydrofolate + H(+) [RHEA:15053]

Sub-pathway: 5-amino-1-(5-phospho-D-ribosyl)imidazole from N(2)-formyl-N(1)-(5-phospho-D-ribosyl)glycinamide
Step 1 of 2: phosphoribosylformylglycinamidine synthase (EC 6.3.5.3). Genes: purL (SAMN04487989_103219, A0A1I5BLX5)
  N(2)-formyl-N(1)-(5-phospho-beta-D-ribosyl)glycinamide + L-glutamine + ATP + H2O = 2-formamido-N(1)-(5-O-phospho-beta-D-ribosyl)acetamidine + L-glutamate + ADP + phosphate + H(+) [RHEA:17129]
Step 2 of 2: phosphoribosylformylglycinamidine cyclo-ligase (EC 6.3.3.1). Genes: SAMN04487989_105151 (A0A1I5CLP6)
  2-formamido-N(1)-(5-O-phospho-beta-D-ribosyl)acetamidine + ATP = 5-amino-1-(5-phospho-beta-D-ribosyl)imidazole + ADP + phosphate + H(+) [RHEA:23032]

Sub-pathway: 5-amino-1-(5-phospho-D-ribosyl)imidazole-4-carboxylate from 5-amino-1-(5-phospho-D-ribosyl)imidazole (N5-CAIR route)
Step 1 of 2: 5-(carboxyamino)imidazole ribonucleotide synthase (EC 6.3.4.18). Genes: purK (SAMN04487989_10695, A0A1I5CYK5)
  5-amino-1-(5-phospho-beta-D-ribosyl)imidazole + hydrogencarbonate + ATP = 5-carboxyamino-1-(5-phospho-D-ribosyl)imidazole + ADP + phosphate + 2 H(+) [RHEA:19317]
Step 2 of 2: 5-(carboxyamino)imidazole ribonucleotide mutase (EC 5.4.99.18). Genes: purE (SAMN04487989_10694, A0A1I5CYS5)
  5-carboxyamino-1-(5-phospho-D-ribosyl)imidazole + H(+) = 5-amino-1-(5-phospho-D-ribosyl)imidazole-4-carboxylate [RHEA:13193]

Sub-pathway: 5-amino-1-(5-phospho-D-ribosyl)imidazole-4-carboxamide from 5-amino-1-(5-phospho-D-ribosyl)imidazole-4-carboxylate
Step 1 of 2: phosphoribosylaminoimidazolesuccinocarboxamide synthase (EC 6.3.2.6). Genes: purC (SAMN04487989_104170, A0A1I5C3Z6)
  5-amino-1-(5-phospho-D-ribosyl)imidazole-4-carboxylate + L-aspartate + ATP = (2S)-2-[5-amino-1-(5-phospho-beta-D-ribosyl)imidazole-4-carboxamido]succinate + ADP + phosphate + 2 H(+) [RHEA:22628]
Step 2 of 2: adenylosuccinate lyase (EC 4.3.2.2). Genes: SAMN04487989_103259 (A0A1I5BNG1)
  (2S)-2-[5-amino-1-(5-phospho-beta-D-ribosyl)imidazole-4-carboxamido]succinate = 5-amino-1-(5-phospho-beta-D-ribosyl)imidazole-4-carboxamide + fumarate [RHEA:23920]
  N(6)-(1,2-dicarboxyethyl)-AMP = fumarate + AMP [RHEA:16853]
